Riboflavin biosynthesis in Solilutibacter pythonis

Class: Cofactor biosynthesis. Proteins placed by automatic annotation (unreviewed entries).

Sub-pathway: 2-hydroxy-3-oxobutyl phosphate from D-ribulose 5-phosphate
Step 1 of 1: 3,4-dihydroxy-2-butanone-4-phosphate synthase (EC 4.1.99.12). Genes: ribB (EBB59_03390, A0A3M2HWX2)
  D-ribulose 5-phosphate = (2S)-2-hydroxy-3-oxobutyl phosphate + formate + H(+) [RHEA:18457]

Sub-pathway: 5-amino-6-(D-ribitylamino)uracil from GTP
Step 2 of 4: diaminohydroxyphosphoribosylaminopyrimidine deaminase (EC 3.5.4.26); 5-amino-6-(5-phosphoribosylamino)uracil reductase (EC 1.1.1.193). Genes: ribD (EBB59_03410, A0A3M2I1F2)
  2,5-diamino-6-hydroxy-4-(5-phosphoribosylamino)-pyrimidine + H2O + H(+) = 5-amino-6-(5-phospho-D-ribosylamino)uracil + NH4(+) [RHEA:21868]
  5-amino-6-(5-phospho-D-ribitylamino)uracil + NADP(+) = 5-amino-6-(5-phospho-D-ribosylamino)uracil + NADPH + H(+) [RHEA:17845]

Sub-pathway: riboflavin from 2-hydroxy-3-oxobutyl phosphate and 5-amino-6-(D-ribitylamino)uracil
Step 1 of 2: 6,7-dimethyl-8-ribityllumazine synthase (EC 2.5.1.78). Genes: ribH (EBB59_03385, A0A3M2HYT9)
  (2S)-2-hydroxy-3-oxobutyl phosphate + 5-amino-6-(D-ribitylamino)uracil = 6,7-dimethyl-8-(1-D-ribityl)lumazine + phosphate + 2 H2O + H(+) [RHEA:26152]
